MapMan bin: Phytohormone action > abscisic acid > perception and signalling > perception modulator (SOAR)
Species: Solanum tuberosum
Database: MapMan bin assignment (PLAZA 5.0)
Identifier: 11.1.2.7
Parent bin: Phytohormone action > abscisic acid > perception and signalling

Genes assigned to this bin (1):
- LOC102599290 (pentatricopeptide repeat-containing protein At5g11310, mitochondrial)
